Carbohydrate-active enzymes of one genome, by CAZy family (locus or protein name [GenBank protein]).
Glycoside Hydrolases (GH) in 11 proteins; GlycosylTransferases (GT) in 22 proteins; Carbohydrate Esterases (CE) in 8 proteins; Carbohydrate-Binding Modules (CBM) in 10 proteins

GH3 (1): HYG84_02465 (NagZ) [QUH18887.1]
GH4 (2): HYG84_03555 [QUH19049.1]; HYG84_01625 [QUH21523.1]
GH18 (1): HYG84_13420 [QUH20769.1]
GH23 (2): HYG84_11735 [QUH20479.1]; HYG84_15475 [QUH21145.1]
GH25 (1): HYG84_15045 [QUH21063.1]
GH26 (1): HYG84_05765 [QUH19438.1]
GH170 (1): HYG84_02130 [QUH18826.1]
GHnc (1): HYG84_00425 [QUH18517.1]
GT1 (1): HYG84_10365 [QUH20268.1]
GT2 (4): HYG84_03395 [QUH19019.1]; HYG84_13100 [QUH20713.1]; HYG84_01045 [QUH18631.1]; HYG84_01050 [QUH18632.1]
GT2+GT2 (1): HYG84_00820 [QUH18588.1]
GT2+GT4 (1): HYG84_00815 [QUH18587.1]
GT4 (3): HYG84_03675 [QUH19068.1]; HYG84_12465 [QUH20608.1]; HYG84_03670 [QUH19067.1]
GT26 (1): HYG84_01675 [QUH18742.1]
GT28 (2): HYG84_06865 [QUH19642.1]; HYG84_14395 (MurG) [QUH20950.1]
GT51 (1): HYG84_11645 [QUH20463.1]
GT119 (3): HYG84_14400 (FtsW) [QUH20951.1]; HYG84_09700 (RodA) [QUH20152.1]; HYG84_03900 [QUH21539.1]
GT122 (1): HYG84_03665 [QUH19066.1]
GTnc (3): HYG84_00870 [QUH18598.1]; HYG84_13590 [QUH20799.1]; HYG84_00880 [QUH18600.1]
CE4 (6): HYG84_02235 [QUH18845.1]; HYG84_13525 [QUH20786.1]; HYG84_09450 [QUH20108.1]; HYG84_10005 (PdaB) [QUH20207.1]; HYG84_15780 [QUH21199.1]; HYG84_09750 [QUH20162.1]
CE9 (2): HYG84_02120 (NagA) [QUH18824.1]; HYG84_03550 [QUH19048.1]
CBM50 (7): HYG84_00430 [QUH18518.1]; HYG84_02965 [QUH18933.1]; HYG84_19585 [QUH22111.1]; HYG84_16855 [QUH21387.1]; HYG84_15775 [QUH21198.1]; HYG84_04825 [QUH19281.1]; HYG84_07065 [QUH19681.1]
CBM50+CBM50 (1): HYG84_03600 [QUH19058.1]
CBM50+CBM50+CBM50 (1): HYG84_10710 [QUH21634.1]
CBM50+GH18 (1): HYG84_07685 [QUH19796.1]

The entry described above is Alkaliphilus sp. B6464.